Prephenate biosynthesis in Faecalibacterium prausnitzii

Class: Metabolic intermediate biosynthesis. Proteins placed by automatic annotation (unreviewed entries).

Sub-pathway: prephenate from chorismate
Step 1 of 1: chorismate mutase (EC 5.4.99.5); prephenate dehydratase (EC 4.2.1.51). Genes: pheA (FPPS064S07_00131, A0A564T044)
  chorismate = prephenate [RHEA:13897]
  prephenate + H(+) = 3-phenylpyruvate + CO2 + H2O [RHEA:21648]
